Pathway: Amino sugar and nucleotide sugar metabolism - Mycolicibacterium chitae
KEGG pathway mcht00520
Organism: Mycolicibacterium chitae (Prokaryotes > Bacteria > Actinomycetota > Mycolicibacterium)
Genes are placed on KEGG's reference pathway by orthology. The organism may not use every step.
Class: Metabolism > Glycan biosynthesis and metabolism

[UDP-MurNAc biosynthesis, Fru-6P => UDP-MurNAc (module M00995, complete in this genome)]
Step 1: D-Fructose 6-phosphate => D-Glucosamine 6-phosphate. L-Glutamine + D-Fructose 6-phosphate <=> L-Glutamate + D-Glucosamine 6-phosphate (R00768, EC 2.6.1.16). Catalysed by glutamine---fructose-6-phosphate transaminase (isomerizing): glmS (MCHIJ_52200).
Step 2: D-Glucosamine 6-phosphate <=> alpha-D-Glucosamine 1-phosphate. alpha-D-Glucosamine 1-phosphate <=> D-Glucosamine 6-phosphate (R02060, EC 5.4.2.10). Catalysed by phosphoglucosamine mutase: glmM (MCHIJ_00310).
Step 3: alpha-D-Glucosamine 1-phosphate => N-Acetyl-alpha-D-glucosamine 1-phosphate. Acetyl-CoA + alpha-D-Glucosamine 1-phosphate <=> CoA + N-Acetyl-alpha-D-glucosamine 1-phosphate (R05332, EC 2.3.1.157). Catalysed by bifunctional UDP-N-acetylglucosamine pyrophosphorylase / glucosamine-1-phosphate N-acetyltransferase: glmU (MCHIJ_24140).
Step 4: N-Acetyl-alpha-D-glucosamine 1-phosphate => UDP-N-acetyl-alpha-D-glucosamine. UTP + N-Acetyl-alpha-D-glucosamine 1-phosphate <=> Diphosphate + UDP-N-acetyl-alpha-D-glucosamine (R00416, EC 2.7.7.23). Catalysed by bifunctional UDP-N-acetylglucosamine pyrophosphorylase / glucosamine-1-phosphate N-acetyltransferase: glmU.
Step 5: UDP-N-acetyl-alpha-D-glucosamine => UDP-N-acetyl-3-(1-carboxyvinyl)-D-glucosamine. Phosphoenolpyruvate + UDP-N-acetyl-alpha-D-glucosamine <=> UDP-N-acetyl-3-(1-carboxyvinyl)-D-glucosamine + Orthophosphate (R00660, EC 2.5.1.7). Catalysed by UDP-N-acetylglucosamine 1-carboxyvinyltransferase: murA (MCHIJ_28130).
Step 6: UDP-N-acetyl-3-(1-carboxyvinyl)-D-glucosamine => UDP-N-acetylmuramate. UDP-N-acetylmuramate + NAD+ <=> UDP-N-acetyl-3-(1-carboxyvinyl)-D-glucosamine + NADH + H+ (R03191, EC 1.3.1.98). Catalysed by UDP-N-acetylmuramate dehydrogenase: murB (MCHIJ_03520). Alternatively: UDP-N-acetylmuramate + NADP+ <=> UDP-N-acetyl-3-(1-carboxyvinyl)-D-glucosamine + NADPH + H+ (R03192, EC 1.3.1.98). Catalysed by UDP-N-acetylmuramate dehydrogenase: murB.

[UDP-Glc biosynthesis, Glc => UDP-Glc (module M00549, complete in this genome)]
Step 1: alpha-D-Glucose => alpha-D-Glucose 6-phosphate. ATP + alpha-D-Glucose <=> ADP + alpha-D-Glucose 6-phosphate (R01786, EC 2.7.1.2). Catalysed by glucokinase: MCHIJ_01500. Alternatively: Polyphosphate + alpha-D-Glucose <=> Polyphosphate + alpha-D-Glucose 6-phosphate (R02189, EC 2.7.1.63). Catalysed by polyphosphate glucokinase: MCHIJ_43690.
Step 2: alpha-D-Glucose 6-phosphate <=> D-Glucose 1-phosphate. D-Glucose 1-phosphate <=> alpha-D-Glucose 6-phosphate (R00959, EC 5.4.2.2). Catalysed by phosphoglucomutase: pgm (MCHIJ_47780).
Step 3: D-Glucose 1-phosphate <=> UDP-glucose. UTP + D-Glucose 1-phosphate <=> Diphosphate + UDP-glucose (R00289, EC 2.7.7.9). Catalysed by UTP--glucose-1-phosphate uridylyltransferase: galU (MCHIJ_23760).

[GDP-Man biosynthesis, Fru-6P => GDP-Man (module M01000, complete in this genome)]
Step 1: D-Fructose 6-phosphate <=> D-Mannose 6-phosphate. D-Mannose 6-phosphate <=> D-Fructose 6-phosphate (R00772, EC 5.3.1.8). Catalysed by mannose-6-phosphate isomerase: manA (MCHIJ_50140).
Step 2: D-Mannose 6-phosphate <=> D-Mannose 1-phosphate (R01818, EC 5.4.2.8). Catalysed by phosphomannomutase: manB (MCHIJ_50160), MCHIJ_51320.
Step 3: D-Mannose 1-phosphate <=> GDP-mannose. GTP + D-Mannose 1-phosphate <=> Diphosphate + GDP-mannose (R00885, EC 2.7.7.13). Catalysed by mannose-1-phosphate guanylyltransferase: rmlA2 (MCHIJ_50230).

[UDP-Galf biosynthesis, UDP-Glc => UDP-Galf (module M01004, complete in this genome)]
Step 1: UDP-glucose <=> UDP-alpha-D-galactose (R00291, EC 5.1.3.2). Catalysed by UDP-glucose 4-epimerase: MCHIJ_03350, MCHIJ_18600.
Step 2: UDP-alpha-D-galactose <=> UDP-alpha-D-galactofuranose (R00505, EC 5.4.99.9). Catalysed by UDP-galactopyranose mutase: glf (MCHIJ_16460).

[Further reactions]
UDP-glucose => UDP-glucuronate. UDP-glucose + H2O + 2 NAD+ <=> UDP-glucuronate + 2 NADH + 2 H+ (R00286, EC 1.1.1.22). Catalysed by UDPglucose 6-dehydrogenase: MCHIJ_05810.
Chitobiose => N-Acetyl-D-glucosamine. Chitobiose + H2O <=> 2 N-Acetyl-D-glucosamine (R00022, EC 3.2.1.52). Catalysed by beta-N-acetylhexosaminidase: MCHIJ_06950.
alpha-D-Glucose 6-phosphate <=> beta-D-Fructose 6-phosphate (R02740, EC 5.3.1.9). Catalysed by glucose-6-phosphate isomerase: pgi_1 (MCHIJ_23340), pgi_2 (MCHIJ_36420).
alpha-D-Glucose 6-phosphate <=> D-Fructose 6-phosphate (R13199, EC 5.3.1.9). Catalysed by glucose-6-phosphate isomerase: pgi_1, pgi_2.
D-Glucose 1-phosphate <=> ADP-glucose. ATP + D-Glucose 1-phosphate <=> Diphosphate + ADP-glucose (R00948, EC 2.7.7.27). Catalysed by glucose-1-phosphate adenylyltransferase: MCHIJ_26700.
UDP-L-arabinose <=> UDP-L-arabinofuranose (R09009, EC 5.4.99.9). Catalysed by UDP-galactopyranose mutase: glf.

[Modules complete in this genome]
UDP-Glc biosynthesis, Glc => UDP-Glc (M00549)
UDP-GlcNAc biosynthesis, prokaryotes, Fru-6P => UDP-GlcNAc (M00909)
UDP-MurNAc biosynthesis, Fru-6P => UDP-MurNAc (M00995)
UDP-Galf biosynthesis, UDP-Glc => UDP-Galf (M01004)
GDP-Man biosynthesis, Fru-6P => GDP-Man (M01000)
